# Riboflavin metabolism - Flavobacterium azooxidireducens
KEGG pathway faz00740
Organism: Flavobacterium azooxidireducens (Prokaryotes > Bacteria > Bacteroidota > Flavobacterium)
Genes are placed on KEGG's reference pathway by orthology. The organism may not use every step.
Class: Metabolism > Metabolism of cofactors and vitamins

## Riboflavin biosynthesis, plants and bacteria, GTP => riboflavin/FMN/FAD (module M00125, partly present)
Step 1: GTP => 2,5-Diamino-6-(5-phospho-D-ribosylamino)pyrimidin-4(3H)-one. GTP + 4 H2O <=> Formate + 2,5-Diamino-6-(5-phospho-D-ribosylamino)pyrimidin-4(3H)-one + 2 Orthophosphate (R00425, EC 3.5.4.25). Catalysed by 3,4-dihydroxy 2-butanone 4-phosphate synthase / GTP cyclohydrolase II: ribB (M0M57_16340).
Step 2: 2,5-Diamino-6-(5-phospho-D-ribosylamino)pyrimidin-4(3H)-one => 5-Amino-6-(5'-phosphoribosylamino)uracil. 2,5-Diamino-6-(5-phospho-D-ribosylamino)pyrimidin-4(3H)-one + H2O <=> 5-Amino-6-(5'-phosphoribosylamino)uracil + Ammonia (R03459, EC 3.5.4.26). Catalysed by diaminohydroxyphosphoribosylaminopyrimidine deaminase / 5-amino-6-(5-phosphoribosylamino)uracil reductase: ribD (M0M57_16675).
Step 3: 5-Amino-6-(5'-phosphoribosylamino)uracil => 5-Amino-6-(5'-phospho-D-ribitylamino)uracil. 5-Amino-6-(5'-phospho-D-ribitylamino)uracil + NADP+ <=> 5-Amino-6-(5'-phosphoribosylamino)uracil + NADPH + H+ (R03458, EC 1.1.1.193). Catalysed by diaminohydroxyphosphoribosylaminopyrimidine deaminase / 5-amino-6-(5-phosphoribosylamino)uracil reductase: ribD.
Step 4: 5-Amino-6-(5'-phospho-D-ribitylamino)uracil => 5-Amino-6-(1-D-ribitylamino)uracil. Reaction R07280. No gene is listed for this step.
Step 5: New starting compound: D-Ribulose 5-phosphate => L-3,4-Dihydroxybutan-2-one 4-phosphate. D-Ribulose 5-phosphate <=> L-3,4-Dihydroxybutan-2-one 4-phosphate + Formate (R07281, EC 4.1.99.12). Catalysed by 3,4-dihydroxy 2-butanone 4-phosphate synthase / GTP cyclohydrolase II: ribB.
Step 6: 5-Amino-6-(1-D-ribitylamino)uracil + L-3,4-Dihydroxybutan-2-one 4-phosphate => 6,7-Dimethyl-8-(D-ribityl)lumazine. 5-Amino-6-(1-D-ribitylamino)uracil + L-3,4-Dihydroxybutan-2-one 4-phosphate <=> 6,7-Dimethyl-8-(D-ribityl)lumazine + 2 H2O + Orthophosphate (R04457, EC 2.5.1.78). Catalysed by 6,7-dimethyl-8-ribityllumazine synthase: ribH (M0M57_10945).
Step 7: 6,7-Dimethyl-8-(D-ribityl)lumazine => Riboflavin. 2 6,7-Dimethyl-8-(D-ribityl)lumazine <=> Riboflavin + 5-Amino-6-(1-D-ribitylamino)uracil (R00066, EC 2.5.1.9). Catalysed by riboflavin synthase: M0M57_07550.
Step 8: Riboflavin => FMN. ATP + Riboflavin <=> ADP + FMN (R00549, EC 2.7.1.26). Catalysed by riboflavin kinase / FMN adenylyltransferase: M0M57_08030.
Step 9: FMN => FAD. ATP + FMN <=> Diphosphate + FAD (R00161, EC 2.7.7.2). Catalysed by riboflavin kinase / FMN adenylyltransferase: M0M57_08030.
